Tryptophan synthesis in Frankia sp.
Subsystem of Frankia sp. Ccl3 SEED model (ModelSEED/ProjectNotebooks), a genome-scale metabolic model of Frankia sp.. It holds 8 reactions and 7 genes.

- H+ + 1-(2-carboxyphenylamino)-1-deoxyribulose 5-phosphate → H2O + CO2 + Indoleglycerol phosphate in the cytosol. 1-(2-Carboxyphenylamino)-1-deoxy-D-ribulose-5-phosphate (EC 4.1.1.48), encoded by peg.2979.
- L-Serine + Indoleglycerol phosphate ⇌ H2O + L-Tryptophan + Glyceraldehyde3-phosphate in the cytosol. L-Serine hydro-lyase (adding indoleglycerol-phosphate) (EC 4.2.1.20), encoded by peg.2977 and peg.2978.
- L-Serine + indol ⇌ H2O + L-Tryptophan in the cytosol. L-Serine hydro-lyase (adding indoleglycerol-phosphate) (EC 4.2.1.20), encoded by peg.2977 and peg.2978.
- Indoleglycerol phosphate ⇌ Glyceraldehyde3-phosphate + indol in the cytosol. (1S,2R)-1-C-(indol-3-yl)glycerol 3-phosphate (EC 4.1.2.8), encoded by peg.2977 and peg.2978.
- L-Glutamine + Chorismate → Pyruvate + L-Glutamate + H+ + Anthranilate in the cytosol. Chorismate pyruvate-lyase (amino-accepting) (EC 4.1.3.27), encoded by peg.2982 and peg.4388.
- Anthranilate + PRPP → PPi + N-5-phosphoribosyl-anthranilate in the cytosol. N-(5-Phospho-D-ribosyl)anthranilate:pyrophosphate (EC 2.4.2.18), encoded by peg.3076.
- phosphoribosylformiminoaicar-phosphate ⇌ phosphoribulosylformimino-AICAR-phosphate in the cytosol. N-(5'-Phospho-D-ribosylformimino)-5-amino-1- (EC 5.3.1.16), encoded by peg.2985.
- NH3 + Chorismate → H2O + Pyruvate + H+ + Anthranilate in the cytosol. Chorismate pyruvate-lyase (amino-accepting) (EC 4.1.3.27), encoded by peg.2982 and peg.4388.

Genes: peg.2979, peg.2977, peg.2978, peg.2982, peg.4388, peg.2985, peg.3076